Glycolysis in Corynebacterium canis

Class: Carbohydrate degradation. Proteins placed by automatic annotation (unreviewed entries).

Sub-pathway: D-glyceraldehyde 3-phosphate and glycerone phosphate from D-glucose
Step 2 of 4: glucose-6-phosphate isomerase (EC 5.3.1.9). Genes: pgi (FRX94_04640, A0A5C5UKZ0)
  alpha-D-glucose 6-phosphate = beta-D-fructose 6-phosphate [RHEA:11816]
Step 3 of 4: 6-phosphofructokinase (EC 2.7.1.11). Genes: pfkA (FRX94_01545, A0A5C5USW3)
  beta-D-fructose 6-phosphate + ATP = beta-D-fructose 1,6-bisphosphate + ADP + H(+) [RHEA:16109]
Step 4 of 4: fructose-bisphosphate aldolase (EC 4.1.2.13). Genes: fbaA (FRX94_12550, A0A5C5TWA0)
  beta-D-fructose 1,6-bisphosphate = D-glyceraldehyde 3-phosphate + dihydroxyacetone phosphate [RHEA:14729]

Sub-pathway: D-glyceraldehyde 3-phosphate from glycerone phosphate
Step 1 of 1: triose-phosphate isomerase (EC 5.3.1.1). Genes: tpiA (FRX94_12705, A0A5C5TVA5)
  D-glyceraldehyde 3-phosphate = dihydroxyacetone phosphate [RHEA:18585]

Sub-pathway: pyruvate from D-glyceraldehyde 3-phosphate
Step 2 of 5: phosphoglycerate kinase (EC 2.7.2.3). Genes: pgk (FRX94_12700, A0A5C5TUE1)
  (2R)-3-phosphoglycerate + ATP = (2R)-3-phospho-glyceroyl phosphate + ADP [RHEA:14801]
Step 3 of 5: phosphoglycerate mutase (2,3-diphosphoglycerate-dependent) (EC 5.4.2.11); phosphoglycerate mutase (2,3-diphosphoglycerate-independent) (EC 5.4.2.12). Genes: gpmA (FRX94_06320, A0A5C5UI94)
  (2R)-2-phosphoglycerate = (2R)-3-phosphoglycerate [RHEA:15901]
Step 4 of 5: phosphopyruvate hydratase (EC 4.2.1.11). Genes: eno (FRX94_09485, A0A5C5UF20)
  (2R)-2-phosphoglycerate = phosphoenolpyruvate + H2O [RHEA:10164]
Step 5 of 5: pyruvate kinase (EC 2.7.1.40). Genes: pyk (FRX94_02285, A0A5C5URC3)
  pyruvate + ATP = phosphoenolpyruvate + ADP + H(+) [RHEA:18157]

Not placed at a step:
Other members. Genes: FRX94_11000 (A0A5C5UA24)
